Galactose metabolism - Shewanella carassii
KEGG pathway scaa00052
Organism: Shewanella carassii (Prokaryotes > Bacteria > other Gammaproteobacteria > Shewanella)
Genes are placed on KEGG's reference pathway by orthology. The organism may not use every step.
Only part of this genome's gene assignments is listed here.
Class: Metabolism > Carbohydrate metabolism

Galactose degradation, Leloir pathway, galactose => alpha-D-glucose-1P (module M00632, partly present)
Step 1: D-Galactose <=> alpha-D-Galactose (R10619, EC 5.1.3.3). Catalysed by aldose 1-epimerase: galM (TUM17387_33220).
Step 2: alpha-D-Galactose => alpha-D-Galactose 1-phosphate. ATP + alpha-D-Galactose <=> ADP + alpha-D-Galactose 1-phosphate (R01092, EC 2.7.1.6). Catalysed by galactokinase: galK (TUM17387_33210).
Step 3: alpha-D-Galactose 1-phosphate + UDP-glucose <=> UDP-alpha-D-galactose + D-Glucose 1-phosphate. Reaction R00955.
Step 4: UDP-alpha-D-galactose <=> UDP-glucose. UDP-glucose <=> UDP-alpha-D-galactose (R00291, EC 5.1.3.2). Catalysed by UDP-glucose 4-epimerase: galE (TUM17387_26720).

Further reactions
D-Glucose 1-phosphate <=> UDP-glucose. UTP + D-Glucose 1-phosphate <=> Diphosphate + UDP-glucose (R00289, EC 2.7.7.9). Catalysed by UTP--glucose-1-phosphate uridylyltransferase: galU (TUM17387_26710).
D-Glucose 1-phosphate <=> alpha-D-Glucose 6-phosphate (R00959, EC 5.4.2.2). Catalysed by phosphoglucomutase: pgm (TUM17387_19710).
